# Ribosome - Staphylococcus hsinchuensis
KEGG pathway shsi03010
Organism: Staphylococcus hsinchuensis (Prokaryotes > Bacteria > Bacilli > Staphylococcus)
The steps and any description are KEGG's general ones. This genome's genes are matched to them by orthology.
Only part of this genome's gene assignments is listed here.
Class: Genetic Information Processing > Translation

Genes:
- rplA (QQM35_04270): large subunit ribosomal protein L1 [K02863]
- rplJ (QQM35_04275): large subunit ribosomal protein L10 [K02864]
- rplK (QQM35_04265): large subunit ribosomal protein L11 [K02867]
- rplN (QQM35_00785): large subunit ribosomal protein L14 [K02874]
- rplO (QQM35_00740): large subunit ribosomal protein L15 [K02876]
- rplP (QQM35_00800): large subunit ribosomal protein L16 [K02878]
- rplQ (QQM35_00700): large subunit ribosomal protein L17 [K02879]
- rplR (QQM35_00755): large subunit ribosomal protein L18 [K02881]
- rplT (QQM35_09520): large subunit ribosomal protein L20 [K02887]
- rplU (QQM35_09360): large subunit ribosomal protein L21 [K02888]
- rplV (QQM35_00810): large subunit ribosomal protein L22 [K02890]
- rplW (QQM35_00825): large subunit ribosomal protein L23 [K02892]
- rplX (QQM35_00780): large subunit ribosomal protein L24 [K02895]
- rpmA (QQM35_09350): large subunit ribosomal protein L27 [K02899]
- rpmB (QQM35_07390): large subunit ribosomal protein L28 [K02902]
- rpmC (QQM35_00795): large subunit ribosomal protein L29 [K02904]
- rplC (QQM35_00835): large subunit ribosomal protein L3 [K02906]
- rpmD (QQM35_00745): large subunit ribosomal protein L30 [K02907]
- rpmF (QQM35_06980): large subunit ribosomal protein L32 [K02911]
- rpmG (QQM35_04250): large subunit ribosomal protein L33 [K02913]
- rpmG (QQM35_07915): large subunit ribosomal protein L33 [K02913]
- rpmG (QQM35_08885): large subunit ribosomal protein L33 [K02913]
- rpmH (QQM35_03240): large subunit ribosomal protein L34 [K02914]
- rpmI (QQM35_09525): large subunit ribosomal protein L35 [K02916]
- rpmJ (QQM35_00720): large subunit ribosomal protein L36 [K02919]
- rplE (QQM35_00775): large subunit ribosomal protein L5 [K02931]
- rplL (QQM35_04280): large subunit ribosomal protein L7/L12 [K02935]
- rplI (QQM35_03165): large subunit ribosomal protein L9 [K02939]
- rpsA (QQM35_08565): small subunit ribosomal protein S1 [K02945]
- rpsK (QQM35_00710): small subunit ribosomal protein S11 [K02948]
- rpsL (QQM35_04305): small subunit ribosomal protein S12 [K02950]
- rpsM (QQM35_00715): small subunit ribosomal protein S13 [K02952]
- rpsO (QQM35_07660): small subunit ribosomal protein S15 [K02956]
- rpsP (QQM35_07490): small subunit ribosomal protein S16 [K02959]
- rpsQ (QQM35_00790): small subunit ribosomal protein S17 [K02961]
- rpsR (QQM35_03590): small subunit ribosomal protein S18 [K02963]
- rpsS (QQM35_00815): small subunit ribosomal protein S19 [K02965]
- rpsB (QQM35_07575): small subunit ribosomal protein S2 [K02967]
- rpsT (QQM35_09055): small subunit ribosomal protein S20 [K02968]
- rpsU (QQM35_09005): small subunit ribosomal protein S21 [K02970]
- rpsC (QQM35_00805): small subunit ribosomal protein S3 [K02982]
- rpsD (QQM35_09730): small subunit ribosomal protein S4 [K02986]
- rpsE (QQM35_00750): small subunit ribosomal protein S5 [K02988]
- rpsF (QQM35_03580): small subunit ribosomal protein S6 [K02990]
- rpsG (QQM35_04310): small subunit ribosomal protein S7 [K02992]
- rpsH (QQM35_00765): small subunit ribosomal protein S8 [K02994]
- rpsI (QQM35_00670): small subunit ribosomal protein S9 [K02996]
